Phenylalanine metabolism - Natronosalvus rutilus
KEGG pathway sawl00360
Organism: Natronosalvus rutilus (Prokaryotes > Archaea > Methanobacteriota > Natronosalvus)
Projected from a reference pathway through KEGG orthologs, so not all of it need apply to this organism.
Class: Metabolism > Amino acid metabolism

Reactions
  Phenylacetic acid => Phenylacetyl-CoA. ATP + Phenylacetic acid + CoA <=> AMP + Diphosphate + Phenylacetyl-CoA (R02539, EC 6.2.1.30). Catalysed by phenylacetate-CoA ligase: NGM29_08990, NGM29_09030.
  Phenylacetyl-CoA => 2-(1,2-Epoxy-1,2-dihydrophenyl)acetyl-CoA. Phenylacetyl-CoA + Oxygen + NADPH + H+ <=> 2-(1,2-Epoxy-1,2-dihydrophenyl)acetyl-CoA + H2O + NADP+ (R09838, EC 1.14.13.149). Catalysed by ring-1,2-phenylacetyl-CoA epoxidase subunit PaaA: paaA (NGM29_09015); ring-1,2-phenylacetyl-CoA epoxidase subunit PaaB: NGM29_09010; ring-1,2-phenylacetyl-CoA epoxidase subunit PaaC: paaC (NGM29_09005).
  2-(1,2-Epoxy-1,2-dihydrophenyl)acetyl-CoA <=> 2-Oxepin-2(3H)-ylideneacetyl-CoA (R09837, EC 5.3.3.18). Catalysed by 2-(1,2-epoxy-1,2-dihydrophenyl)acetyl-CoA isomerase: NGM29_08080.
  3-Oxo-5,6-dehydrosuberyl-CoA => 5-Carboxy-2-pentenoyl-CoA. 3-Oxo-5,6-dehydrosuberyl-CoA + CoA <=> 5-Carboxy-2-pentenoyl-CoA + Acetyl-CoA (R09839, EC 2.3.1.223). Catalysed by 2-(1,2-epoxy-1,2-dihydrophenyl)acetyl-CoA isomerase: NGM29_08080.
  (3S)-3-Hydroxyadipyl-CoA => 3-Oxoadipyl-CoA. (3S)-3-Hydroxyadipyl-CoA + NAD+ <=> 3-Oxoadipyl-CoA + NADH + H+ (R06941, EC 1.1.1.157). Catalysed by 3-hydroxybutyryl-CoA dehydrogenase: NGM29_00135, NGM29_07770, NGM29_09050, NGM29_18780.
  Phenylacetyl-CoA => Phenylacetic acid. Phenylacetyl-CoA + H2O <=> Phenylacetic acid + CoA (R09840, EC 3.1.2.-). Catalysed by acyl-CoA thioesterase: paaI (NGM29_09025).
  Phenylpyruvate <=> L-Phenylalanine. L-Phenylalanine + 2-Oxoglutarate <=> Phenylpyruvate + L-Glutamate (R00694, EC 2.6.1.1, 2.6.1.9). Catalysed by aspartate aminotransferase: NGM29_10985, NGM29_16815, NGM29_18635, NGM29_17585; histidinol-phosphate aminotransferase: hisC (NGM29_14310).
  2-Phenylacetamide => Phenylacetic acid. 2-Phenylacetamide + H2O <=> Phenylacetic acid + Ammonia (R02540, EC 3.5.1.4). Catalysed by amidase: NGM29_18225.
  L-Phenylalanine => 2-Phenylacetamide. L-Phenylalanine + Oxygen <=> 2-Phenylacetamide + CO2 (R00698, EC 1.11.1.21). Catalysed by catalase-peroxidase: katG (NGM29_00335).
